Biotin biosynthesis in Tuber melanosporum Mel28

Class: Cofactor biosynthesis. Proteins placed by automatic annotation (unreviewed entries).

Other members. Genes: GSTUM_00003573001 (D5GA49)
